Phenylalanine degradation III

Organism: Cajanus cajan
Source: Plant Reactome R-CCA-1119267; GO: L-phenylalanine catabolic process (GO:0006559)

Inferred computationally, by protein orthology, from the curated rice pathway; names of forms and residue numbers follow that pathway's proteins.

Part of: Amino acid catabolism

Steps, following the curated links (steps without a link are placed after those that make their inputs):

Reaction 1: Conversion of L-Phe into phenylpyruvate utilizing 2-oxo-glutarate
Equation: L-Phe + 2OG -> L-Glu + phenylpyruvate
Compartment: cytosol
Where:
  L-Phe = L-phenylalanine zwitterion
  2OG = 2-oxoglutarate(2-)
  L-Glu = L-glutamate(1-)
  phenylpyruvate = keto-phenylpyruvic acid

Reaction 2: Conversion of cytosolic phenylpyruvate into phenylacetaldehyde
Equation: phenylpyruvate -> CO2 + Phenylacetaldehyde
Compartment: cytosol
Catalyst: Homologues of PDC2, phenylpyruvate decarboxylase activity (EC 4.1.1.43)
Where:
  Homologues of PDC2 = any of C.cajan_31091, C.cajan_35125
Follows, from another pathway: aromatic amino acid transferase (in Phenylalanine biosynthesis I)
Followed by: step 3

Reaction 3: Conversion of cytosolic phenylacetaldehyde into phenylethanol
Equation: Phenylacetaldehyde + NADH -> NAD+ + 2-phenylethanol
Compartment: cytosol
Catalyst: Homologues of ADH, alcohol dehydrogenase (NAD+) activity (EC 1.1.1.1)
Where:
  Homologues of ADH = any of C.cajan_37579, C.cajan_20336, C.cajan_41227, C.cajan_08876

Genes (6): C.cajan_08876, C.cajan_20336, C.cajan_31091, C.cajan_35125, C.cajan_37579, C.cajan_41227